Pyrimidine biosynthesis in Erysipelothrix rhusiopathiae Fujisawa

Genome GCF_000270085.1 (Erysipelotrichia); 5 of 10 orthologous groups present.

- PyrE, Orotate phosphoribosyltransferase (COG0461; EC 2.4.2.10): ERH_RS00190 (WP_013852401.1, 208 aa)
  orotidine 5'-phosphate + diphosphate = orotate + 5-phospho-alpha-D-ribose 1-diphosphate
- PyrF, Orotidine-5'-phosphate decarboxylase (COG0284; EC 4.1.1.23): ERH_RS00185 (WP_013852400.1, 229 aa)
  orotidine 5'-phosphate + H(+) = UMP + CO2
- Adk, Adenylate kinase (COG0563; EC 2.7.4.3): ERH_RS05935 (WP_003775223.1, 216 aa)
  AMP + ATP = 2 ADP
- PyrH, Uridylate kinase (COG0528; EC 2.7.4.22): ERH_RS03285 (WP_003773260.1, 237 aa)
  UMP + ATP = UDP + ADP
- PyrG, CTP synthase (UTP-ammonia lyase) (COG0504; EC 6.3.4.2): ERH_RS08375 (WP_003774293.1, 540 aa)
  UTP + L-glutamine + ATP + H2O = CTP + L-glutamate + ADP + phosphate + 2 H(+)
Not found in this genome: PyrB (COG0540), PyrC (COG0418), AllB (COG0044), PyrD (COG0167), Ndk (COG0105)
